A KEGG organism pathway
Organism: Pseudomonas monteilii SB3078 (Prokaryotes > Bacteria > other Gammaproteobacteria > Pseudomonas)
Derived from the reference map by orthology, which does not show that the pathway is active here.

Reactions
- 1-Hydroxymethylnaphthalene => 1-Naphthaldehyde. 1-Hydroxymethylnaphthalene + NAD+ <=> 1-Naphthaldehyde + NADH + H+ (R06917, EC 1.1.1.1). Catalysed by S-(hydroxymethyl)glutathione dehydrogenase / alcohol dehydrogenase: X969_04225; alcohol dehydrogenase, propanol-preferring: adhP (X969_16025).
- (2-Naphthyl)methanol => 2-Naphthaldehyde. (2-Naphthyl)methanol + NAD+ <=> 2-Naphthaldehyde + NADH + H+ (R06927, EC 1.1.1.1). Catalysed by S-(hydroxymethyl)glutathione dehydrogenase / alcohol dehydrogenase: X969_04225; alcohol dehydrogenase, propanol-preferring: adhP.

Name of this pathway: Naphthalene degradation - Pseudomonas monteilii SB3078
KEGG pathway pmon00626
Class: Metabolism > Xenobiotics biodegradation and metabolism
